FMN biosynthesis in Rahnella aquatilis CIP 78.65 = ATCC 33071

Class: Cofactor biosynthesis. Proteins placed by automatic annotation (unreviewed entries).

Sub-pathway: FMN from riboflavin (ATP route)
Step 1 of 1: riboflavin kinase (EC 2.7.1.26); FAD synthase (EC 2.7.7.2). Genes: Rahaq2_3881 (H2IRV6)
  riboflavin + ATP = FMN + ADP + H(+) [RHEA:14357]
  FMN + ATP + H(+) = FAD + diphosphate [RHEA:17237]
